Peptidoglycan recycling in Pelagibacterium luteolum

Class: Cell wall biogenesis. Proteins placed by automatic annotation (unreviewed entries).

Member: anhydro-N-acetylmuramic acid kinase (EC 2.7.1.170). Genes: anmK (SAMN04487974_104279, A0A1G7VPU1)
  1,6-anhydro-N-acetyl-beta-muramate + ATP + H2O = N-acetyl-D-muramate 6-phosphate + ADP + H(+) [RHEA:24952]
Member: N-acetylmuramic acid 6-phosphate etherase (EC 4.2.1.126). Genes: murQ (SAMN04487974_104285, A0A1G7VQ73)
  N-acetyl-D-muramate 6-phosphate + H2O = N-acetyl-D-glucosamine 6-phosphate + (R)-lactate [RHEA:26410]
